A KEGG organism pathway
Organism: Pteropus alecto (black flying fox) (Eukaryotes > Animals > Mammals > Chiroptera)
Projected from a reference pathway through KEGG orthologs, so not all of it need apply to this organism.

Reactions
* Ammonia => Carbamoyl phosphate. 2 ATP + Ammonia + CO2 + H2O <=> 2 ADP + Orthophosphate + Carbamoyl phosphate (R00149, EC 6.3.4.16). Catalysed by carbamoyl-phosphate synthase (ammonia): CPS1 (102895317).
* Ammonia => L-Glutamine. ATP + L-Glutamate + Ammonia <=> ADP + Orthophosphate + L-Glutamine (R00253, EC 6.3.1.2). Catalysed by glutamine synthetase: GLUL (102894556).
* L-Glutamate <=> Ammonia. L-Glutamate + NAD+ + H2O <=> 2-Oxoglutarate + Ammonia + NADH + H+ (R00243, EC 1.4.1.3). Catalysed by glutamate dehydrogenase (NAD(P)+): GLUD1 (102890821).
* L-Glutamate <=> Ammonia. L-Glutamate + NADP+ + H2O <=> 2-Oxoglutarate + Ammonia + NADPH + H+ (R00248, EC 1.4.1.3). Catalysed by glutamate dehydrogenase (NAD(P)+): GLUD1.
* CO2 => HCO3-. HCO3- + H+ <=> CO2 + H2O (R10092, EC 4.2.1.1). Catalysed by carbonic anhydrase: CA14 (102880960), CA5A (102883803), CA8 (102884455), CA12 (102886267), CA5B (102887498), CA9 (102888014), CA6 (102890974), CA7 (102891450), 102895456, CA3 (102895712); carbonic anhydrase 2: CA2 (102895979); carbonic anhydrase 4: CA4 (102893053).

This pathway is Nitrogen metabolism - Pteropus alecto (black flying fox).
KEGG pathway pale00910
Class: Metabolism > Energy metabolism

The biological process of the nitrogen cycle is a complex interplay among different microorganisms catalyzing different reactions, where nitrogen is found in various oxidation states ranging from +5 in nitrate to -3 in ammonia. The core nitrogen cycle involves four reduction pathways and two oxidation pathways. Nitrogen fixation is the process of reducing atmospheric molecular nitrogen to ammonia, a biologically useful reduced form incorporated into amino acids and other vital compounds. The ability of fixing atmospheric nitrogen by the nitrogenase enzyme complex is present in restricted prokaryotes (diazotrophs). The other reduction pathways are assimilatory nitrate reduction and dissimilatory nitrate reduction both for conversion to ammonia, and denitrification. Denitrification is a respiration in which nitrate or nitrite is reduced as a terminal electron acceptor under low oxygen or anoxic conditions, producing gaseous nitrogen compounds (N2, NO and N2O) to the atmosphere. The two oxidation pathways are nitrification and anaerobic ammonium oxidation (anammox). Nitrification is the oxidation of ammonia (NH3) with oxygen into nitrite followed by the oxidation of nitrite into nitrate. The first step is performed by ammonia-oxidizing microorganisms (e.g., Nitrosomonas and Nitrosococcus) and the second step by nitrite-oxidizing microorganisms (e.g., Nitrobacter). Anammox is a biochemical process of oxidizing ammonium (NH4+) into dinitrogen gas (N2) using nitrite as an electron acceptor. It occurs in the anammoxosome, a membrane bound compartment inside the cytoplasm, of anammox bacteria (e.g., Planctomycetes).
